Organism: Nocardioides eburneiflavus. Proteins placed by automatic annotation (unreviewed entries).

Member: diacylglycerol O-acyltransferase (EC 2.3.1.20). Genes: EXE59_03280 (A0A4Z1C712), EXE59_09605 (A0A4Z1C9Y4), EXE59_08145 (A0A4Z1CDN4)
  an acyl-CoA + a 1,2-diacyl-sn-glycerol = a triacyl-sn-glycerol + CoA [RHEA:10868]

Pathway: triacylglycerol biosynthesis (glycerolipid metabolism) in Nocardioides eburneiflavus.
